A KEGG organism pathway
Organism: Phycodurus eques (leafy seadragon) (Eukaryotes > Animals > Fishes > other Teleostei)
Projected from a reference pathway through KEGG orthologs, so not all of it need apply to this organism.

[Genes]
* 133408916: membrane cofactor protein [K04007]
* 133405601: CD86 antigen [K05413]
* vsig8b (133400413): V-set and immunoglobulin domain-containing protein 8b isoform X1 [K06788]
* cxadr (133416210): coxsackievirus and adenovirus receptor homolog [K06788]
* 133416471: coxsackievirus and adenovirus receptor homolog [K06788]
* 133417126: coxsackievirus and adenovirus receptor homolog [K06788]

Name of this pathway: Virion - Adenovirus - Phycodurus eques (leafy seadragon)
KEGG pathway pee03267
Class: Genetic Information Processing > Information processing in viruses
